Threonine and Lysine Metabolism in Borrelia hispanica CRI
Subsystem of EMBL GEMs Borrelia hispanica CRI, a genome-scale metabolic model of Borrelia hispanica CRI. It holds 4 reactions and 1 gene.
The model file names no subsystems; reactions are grouped by the subsystem or pathway that their identifiers have in BiGG, VMH, KEGG or MetaCyc, so a group may be only a fragment of its pathway.

1. L-allo-threonine dehydrogenase, EC 1.1.1.381
   L-Allo-threonine + NADP+ ⇌ L-2-Amino-3-oxobutanoate + H+ + NADPH  (cytosol)

2. Succinyl-diaminopimelate desuccinylase, EC 3.5.1.18
   H2O + N-Succinyl-LL-2,6-diaminoheptanedioate → LL-2,6-Diaminoheptanedioate + Succinate  (cytosol)
   Genes: WP_038359208.1

3. Succinyldiaminopimelate transaminase, EC 2.6.1.17
   2-Oxoglutarate + N-Succinyl-LL-2,6-diaminoheptanedioate ⇌ L-Glutamate + N-Succinyl-2-L-amino-6-oxoheptanedioate  (cytosol)

4. Tetrahydrodipicolinate succinylase, EC 2.3.1.117
   H2O + Succinyl-CoA + 2,3,4,5-Tetrahydrodipicolinate → CoA + N-Succinyl-2-L-amino-6-oxoheptanedioate  (cytosol)